Phosphatidylcholine biosynthesis in Ascoidea rubescens DSM 1968

Class: Phospholipid metabolism. Proteins placed by automatic annotation (unreviewed entries).

Member: phosphatidylethanolamine N-methyltransferase (EC 2.1.1.17). Genes: ASCRUDRAFT_75436 (A0A1D2VIS8)
  a 1,2-diacyl-sn-glycero-3-phosphoethanolamine + S-adenosyl-L-methionine = a 1,2-diacyl-sn-glycero-3-phospho-N-methylethanolamine + S-adenosyl-L-homocysteine + H(+) [RHEA:11164]
Member: phosphatidyl-N-methylethanolamine N-methyltransferase (EC 2.1.1.71). Genes: ASCRUDRAFT_30736 (A0A1D2VQT4)
  a 1,2-diacyl-sn-glycero-3-phospho-N,N-dimethylethanolamine + S-adenosyl-L-methionine = a 1,2-diacyl-sn-glycero-3-phosphocholine + S-adenosyl-L-homocysteine + H(+) [RHEA:32739]
  a 1,2-diacyl-sn-glycero-3-phospho-N-methylethanolamine + S-adenosyl-L-methionine = a 1,2-diacyl-sn-glycero-3-phospho-N,N-dimethylethanolamine + S-adenosyl-L-homocysteine + H(+) [RHEA:32735]
